Nucleotide salvage pathway in Vibrio fluvialis PG41
Subsystem of AGORA2 Vibrio fluvialis PG41, a genome-scale metabolic model of Vibrio fluvialis PG41, version 2.01. It holds 4 reactions and 5 genes.

reaction | equation | compartment | EC | gene rule | PMID
ADPT: Adenine Phosphoribosyltransferase | Adenine + 5-Phospho-alpha-D-ribose 1-diphosphate => AMP + Diphosphate | cytosol | 2.4.2.7, 2.4.2.8 | g.210314.CDS.190 | -
GUAPRT: Guanine Phosphoribosyltransferase | Guanine + 5-Phospho-alpha-D-ribose 1-diphosphate => GMP + Diphosphate | cytosol | 2.4.2.22, 2.4.2.7, 2.4.2.8 | ((g.210314.CDS.4680 or g.210314.CDS.933)) or ((g.210314.CDS.3096)) | -
HXPRT: Hypoxanthine Phosphoribosyltransferase (Hypoxanthine) | Hypoxanthine + 5-Phospho-alpha-D-ribose 1-diphosphate => IMP + Diphosphate | cytosol | 2.4.2.8 | g.210314.CDS.4680 or g.210314.CDS.933 | -
UPPRT: uracil phosphoribosyltransferase | 5-Phospho-alpha-D-ribose 1-diphosphate + uracil => Diphosphate + UMP | cytosol | 2.4.2.9 | g.210314.CDS.3479 | -